Pathway: Benzoate degradation - Leptolinea sp. HRD-7
KEGG pathway lek00362
Organism: Leptolinea sp. HRD-7 (Prokaryotes > Bacteria > Chloroflexota > Leptolinea)
Derived from the reference map by orthology, which does not show that the pathway is active here.
Class: Metabolism > Xenobiotics biodegradation and metabolism

Reactions:
Acetoacetyl-CoA => Acetyl-CoA. 2 Acetyl-CoA <=> CoA + Acetoacetyl-CoA (R00238, EC 2.3.1.9). Catalysed by acetyl-CoA C-acetyltransferase: hrd7_28600, hrd7_08210.
Glutaconyl-1-CoA => Crotonoyl-CoA. Glutaconyl-1-CoA <=> Crotonoyl-CoA + CO2 (R03028, EC 1.3.8.6, 7.2.4.5). Catalysed by carboxybiotin decarboxylase: hrd7_07180.
